# Protein biosynthesis > ribosome biogenesis > rRNA biosynthesis > rRNA transcription > rDNA chromatin transcription factor (NCL)

Organism: Lolium perenne
Source: MapMan bin assignment (PLAZA 5.0)

Genes assigned to this bin (2):
- V3.Lp_chr3_0G8840
- V3.Lp_chr7_0.1G7252

Identifier: 17.1.1.1.1
Parent bin: Protein biosynthesis > ribosome biogenesis > rRNA biosynthesis > rRNA transcription
